A KEGG organism pathway
Organism: Lactobacillus xylocopicola (Prokaryotes > Bacteria > Bacilli > Lactobacillus)
Derived from the reference map by orthology, which does not show that the pathway is active here.

[Reaction sequence 1]
Step 1: Acetyl-CoA <=> Acetyl phosphate. Acetyl-CoA + Orthophosphate <=> CoA + Acetyl phosphate (R00230, EC 2.3.1.8). Catalysed by phosphate acetyltransferase: eutD (KIM322_05380).
Step 2: Acetyl phosphate <=> Acetate. ATP + Acetate <=> ADP + Acetyl phosphate (R00315, EC 2.7.2.1). Catalysed by acetate kinase: ackB (KIM322_05800).

[Further reactions]
- Fumarate <=> (S)-Malate. (S)-Malate <=> Fumarate + H2O (R01082, EC 4.2.1.2). Catalysed by fumarate hydratase, class II: fumC (KIM322_08260).
- Acetoacetyl-CoA => Acetyl-CoA. 2 Acetyl-CoA <=> CoA + Acetoacetyl-CoA (R00238, EC 2.3.1.9). Catalysed by acetyl-CoA C-acetyltransferase: thil (KIM322_04580).
- Formate + Tetrahydrofolate => 10-Formyltetrahydrofolate. Tetrahydrofolate + Formate + ATP <=> ADP + Orthophosphate + 10-Formyltetrahydrofolate (R00943, EC 6.3.4.3). Catalysed by formate--tetrahydrofolate ligase: fhs1 (KIM322_07590).
- 10-Formyltetrahydrofolate => 5,10-Methenyltetrahydrofolate. 5,10-Methenyltetrahydrofolate + H2O <=> 10-Formyltetrahydrofolate + H+ (R01655, EC 3.5.4.9). Catalysed by methylenetetrahydrofolate dehydrogenase (NADP+) / methenyltetrahydrofolate cyclohydrolase: folD (KIM322_09610).
- 5,10-Methenyltetrahydrofolate => 5,10-Methylenetetrahydrofolate. 5,10-Methylenetetrahydrofolate + NADP+ <=> 5,10-Methenyltetrahydrofolate + NADPH (R01220, EC 1.5.1.5). Catalysed by methylenetetrahydrofolate dehydrogenase (NADP+) / methenyltetrahydrofolate cyclohydrolase: folD.

The pathway described above: Carbon fixation pathways in prokaryotes - Lactobacillus xylocopicola
KEGG pathway lxo00720
Class: Metabolism > Energy metabolism

[Modules complete in this genome]
- Phosphate acetyltransferase-acetate kinase pathway, acetyl-CoA => acetate (M00579)
